Vitamins and Cofactor Biosynthesis in Celeribacter halophilus CGMCC 1 8891
Subsystem of EMBL GEMs Celeribacter halophilus CGMCC 1 8891, a genome-scale metabolic model of Celeribacter halophilus CGMCC 1 8891. It holds 3 reactions and 3 genes.
The model file names no subsystems; reactions are grouped by the subsystem or pathway that their identifiers have in BiGG, VMH, KEGG or MetaCyc, so a group may be only a fragment of its pathway.

- CoA + H2O -> 2 H+ + Pantetheine 4'-phosphate + Adenosine 3',5'-bisphosphate in the cytosol. Acyl Carrier Protein Synthase (EC 3.6.1.-), encoded by LX82_RS15430 [WP_066608511_1].
- 2 S-Adenosyl-L-methionine + Coproporphyrinogen III + 2 NADPH + 2 Ferredoxin (oxidized form 4:2) -> 2 CO2 + 2 5'-Deoxyadenosine + 2 H+ + 2 L-Methionine + 2 NADP+ + Protoporphyrinogen IX + 2 Ferredoxin (reduced form 4:2) in the cytosol. Oxygen Independent coproporphyrinogen-III oxidase, encoded by hemW [WP_066600951_1].
- D-4'-Phosphopantothenate + CTP + L-Cysteine -> N-((R)-4-Phosphopantothenoyl)-L-cysteine + CDP + H+ + Phosphate in the cytosol. Phosphopantothenate-cysteine ligase (EC 6.3.2.5), encoded by coaBC [WP_066606868_1].